A KEGG organism pathway
Organism: Marinobacterium aestuarii (Prokaryotes > Bacteria > other Gammaproteobacteria > Marinobacterium)
Projected from a reference pathway through KEGG orthologs, so not all of it need apply to this organism.

## Genes
* A8C75_10435: aspartate racemase [K01779; EC 5.1.1.13]

Name of this pathway: Nonribosomal peptide structures - Marinobacterium aestuarii
KEGG pathway mars01054
Class: Metabolism > Metabolism of terpenoids and polyketides
